TCA cycle

Organism: Sorghum bicolor
Source: SorghumCyc 1.0.1 (computationally predicted pathway/genome database)

Identifier: TCA
Synonyms: TCA; TCA cycle -- aerobic respiration; tricarboxylic acid cycle; citric acid cycle
Pathway class: TCA cycle
Linked pathways: acetyl-CoA -> pyruvate dehydrogenase complex
Expected taxonomic range: Eukaryota; Bacteria; Archaea
Evidence: computational

Steps:
1. fumarate + H2O => malate (EC 4.2.1.2; FUMHYDR-RXN)
   enzyme: fumarate hydratase, encoded by Sb06g023390.1 (SB06G023390.1), Sb01g037185.1 (SB01G037185.1)
   enzyme: fumarate hydratase 1, mitochondrial precursor, putative, expressed, encoded by Sb01g035950.1 (SB01G035950.1), Sb01g035950.2 (SB01G035950.2)
2. malate + NAD+ => oxaloacetate + NADH (EC 1.1.1.37; MALATE-DEH-RXN)
   enzyme: malate dehydrogenase, glyoxysomal precursor, putative, expressed, encoded by Sb03g029570.1 (SB03G029570.1), Sb02g040190.1 (SB02G040190.1), Sb01g006680.1 (SB01G006680.1), Sb01g006680.2 (SB01G006680.2), Sb01g006680.3 (SB01G006680.3), Sb09g029240.1 (SB09G029240.1), Sb08g022770.1 (SB08G022770.1), Sb07g021320.1 (SB07G021320.1), Sb07g021320.2 (SB07G021320.2)
   enzyme: malate dehydrogenase, cytoplasmic, putative, expressed, encoded by Sb01g019280.1 (SB01G019280.1), Sb06g024610.1 (SB06G024610.1)
3. oxaloacetate + acetyl-CoA + H2O => citrate + coenzyme A (EC 2.3.3.1; CITSYN-RXN)
   enzyme: TCA, encoded by Sb04g006440.1 (SB04G006440.1)
   enzyme: citrate synthase, glyoxysomal precursor, putative, expressed, encoded by Sb04g008330.1 (SB04G008330.1)
4. citrate => cis-aconitate + H2O (EC 4.2.1.3; ACONITATEDEHYDR-RXN)
   enzyme: aconitase family containing protein, encoded by Sb02g034590.1 (SB02G034590.1), Sb01g047850.1 (SB01G047850.1), Sb07g005390.1 (SB07G005390.1), Sb06g000210.1 (SB06G000210.1), Sb06g000210.2 (SB06G000210.2)
   enzyme: aconitate hydratase, encoded by Sb04g002120.1 (SB04G002120.1)
5. cis-aconitate + H2O => isocitrate (EC 4.2.1.3; ACONITATEHYDR-RXN)
   enzyme: aconitase family containing protein, encoded by Sb02g034590.1 (SB02G034590.1), Sb01g047850.1 (SB01G047850.1), Sb07g005390.1 (SB07G005390.1), Sb06g000210.1 (SB06G000210.1), Sb06g000210.2 (SB06G000210.2)
   enzyme: aconitate hydratase, encoded by Sb04g002120.1 (SB04G002120.1)
6. isocitrate + NADP+ => NADPH + α-ketoglutarate + CO2 (EC 1.1.1.42; ISOCITDEH-RXN)
   enzyme: isocitrate dehydrogenase, chloroplast precursor, putative, expressed, encoded by Sb03g029840.1 (SB03G029840.1), Sb03g029840.2 (SB03G029840.2), Sb09g029110.1 (SB09G029110.1), Sb09g029110.2 (SB09G029110.2), Sb06g022050.1 (SB06G022050.1)
   enzyme: isocitrate dehydrogenase (NADP+), encoded by Sb10g024620.3 (SB10G024620.3), Sb10g024620.2 (SB10G024620.2), Sb10g024620.1 (SB10G024620.1), Sb10g023830.1 (SB10G023830.1), Sb08g018640.2 (SB08G018640.2), Sb08g018640.1 (SB08G018640.1), Sb06g034160.1 (SB06G034160.1), Sb06g033720.1 (SB06G033720.1), Sb05g023000.1 (SB05G023000.1), Sb05g001480.1 (SB05G001480.1), Sb04g034053.1 (SB04G034053.1), Sb04g012220.1 (SB04G012220.1), Sb04g001450.1 (SB04G001450.1), Sb03g027900.1 (SB03G027900.1), Sb03g009030.1 (SB03G009030.1), Sb03g000550.1 (SB03G000550.1), Sb02g043860.1 (SB02G043860.1), Sb02g018310.2 (SB02G018310.2), Sb02g018310.1 (SB02G018310.1), Sb01g038110.1 (SB01G038110.1), Sb01g035230.1 (SB01G035230.1), Sb01g016830.1 (SB01G016830.1), Sb01g011950.1 (SB01G011950.1), Sb01g009438.2 (SB01G009438.2), Sb01g009438.1 (SB01G009438.1), Sb01g009434.1 (SB01G009434.1), Sb01g009420.1 (SB01G009420.1), Sb01g004370.1 (SB01G004370.1)
   enzyme: isocitrate dehydrogenase subunit 1, mitochondrial precursor, putative, expressed, encoded by Sb06g020150.2 (SB06G020150.2), Sb06g020150.1 (SB06G020150.1), Sb04g024840.1 (SB04G024840.1), Sb03g011050.1 (SB03G011050.1)
7. α-ketoglutarate + coenzyme A + NAD+ => succinyl-CoA + CO2 + NADH (EC 1.2.1.105; 2OXOGLUTARATEDEH-RXN)
   no enzyme is linked to this step in the database
8. succinyl-CoA + ADP + phosphate => succinate + coenzyme A + ATP (EC 6.2.1.5; SUCCCOASYN-RXN)
   no enzyme is linked to this step in the database
9. an acceptor + malate => a reduced acceptor + oxaloacetate (EC 1.1.99.16; MALATE-DEHYDROGENASE-(ACCEPTOR)-RXN)
   no enzyme is linked to this step in the database
10. a ubiquinone + succinate => a ubiquinol + fumarate (EC 1.3.5.1; SUCCINATE-DEHYDROGENASE-(UBIQUINONE)-RXN)
   no enzyme is linked to this step in the database

Genes (66): Sb06g023390.1, Sb01g037185.1, Sb01g035950.1, Sb01g035950.2, Sb03g029570.1, Sb02g040190.1, Sb01g006680.1, Sb01g006680.2, Sb01g006680.3, Sb01g019280.1, Sb09g029240.1, Sb08g022770.1, Sb07g021320.1, Sb07g021320.2, Sb06g024610.1, Sb04g006440.1, Sb04g008330.1, Sb02g034590.1, Sb04g002120.1, Sb01g047850.1, Sb07g005390.1, Sb06g000210.1, Sb06g000210.2, Sb03g029840.1, Sb03g029840.2, Sb10g024620.3, Sb10g024620.2, Sb10g024620.1, Sb10g023830.1, Sb08g018640.2, Sb08g018640.1, Sb06g034160.1, Sb06g033720.1, Sb06g020150.2, Sb06g020150.1, Sb05g023000.1, Sb05g001480.1, Sb04g034053.1, Sb04g024840.1, Sb04g012220.1, Sb04g001450.1, Sb03g027900.1, Sb03g011050.1, Sb03g009030.1, Sb03g000550.1, Sb02g043860.1, Sb02g018310.2, Sb02g018310.1, Sb01g038110.1, Sb01g035230.1, Sb01g016830.1, Sb01g011950.1, Sb01g009438.2, Sb01g009438.1, Sb01g009434.1, Sb01g009420.1, Sb01g004370.1, Sb09g029110.1, Sb09g029110.2, Sb06g022050.1, Sb01g006490.1, Sb02g023310.1, Sb02g002570.2, Sb02g002570.1, Sb07g002070.2, Sb07g002070.1
